Gut microbiome atlas model msp_1232, a genome-scale metabolic model of unclassified RF39 Mollicutes (metagenomic species pangenome msp_1232): subsystems with one or two reactions
The model file names no subsystems; reactions are grouped by the subsystem or pathway that their identifiers have in BiGG, VMH, KEGG or MetaCyc, so a group may be only a fragment of its pathway.

1. Pyrophosphate phosphohydrolase, EC 3.6.1.1
   H2O + PPi -> 2 Phosphate + 2 H+  (cytosol)
Subsystem: (aminomethyl)phosphonate degradation

1. Putrescine:putrescine 4-aminobutyltransferase (ammonia-forming), EC 2.5.1.44
   2 Putrescine <-> NH3 + Homospermidine  (cytosol)
Subsystem: Tropane, piperidine and pyridine alkaloid biosynthesis

1. Ammonia:(acceptor) oxidoreductase, EC 1.7.1.10, 1.7.99.1
   NADH + 2 H+ + Hydroxylamine -> H2O + NAD + NH3  (cytosol)
2. ATP:carbamate phosphotransferase, EC 2.7.2.2
   ADP + Carbamoylphosphate -> ATP + H+ + Carbamate  (cytosol)
Subsystem: Nitrogen metabolism

1. ATP:pyridoxal 5'-phosphotransferase, EC 2.7.1.35
   ATP + Pyridoxal -> ADP + Pyridoxal phosphate  (cytosol)
Subsystem: Vitamin B6 metabolism

1. pyruvate:NAD+ 2-oxidoreductase (CoA-acetylating), EC 1.2.4.1, 1.8.1.4, 2.3.1.12, 1.2.1.51
   NAD + CoA + Pyruvate -> NADH + CO2 + Acetyl-CoA  (cytosol)
Subsystem: pyruvate fermentation to acetate and lactate I

1. Superoxide:superoxide oxidoreductase, EC 1.15.1.1
   2 O2- -> O2 + H2O2  (cytosol)
Subsystem: superoxide radicals degradation

1. Pyruvate:carbon-dioxide ligase (ADP-forming), EC 6.4.1.1
   ATP + Pyruvate + H2CO3 <-> ADP + Phosphate + Oxaloacetate + H+  (cytosol)
2. Succinate:ubiquinone oxidoreductase, EC 1.3.5.1
   Succinate + Q <-> Fumarate + QH2  (cytosol)
Subsystem: Citrate cycle (TCA cycle)

1. L-Alanine racemase, EC 5.1.1.1
   L-Alanine <-> D-Alanine  (cytosol)
2. D-AlanineD-Alanine ligase (ADP-forming), EC 6.3.2.4
   ATP + 2 D-Alanine -> ADP + Phosphate + H+ + Ala-Ala  (cytosol)
Subsystem: D-Alanine metabolism

1. L-Lysine 2,3-aminomutase, EC 5.4.3.2
   L-Lysine <-> L-beta-Lysine  (cytosol)
Subsystem: Lysine degradation

1. D-Fructose-1,6-bisphosphate D-glyceraldehyde-3-phosphate-lyase, EC 4.1.2.13
   D-fructose-1,6-bisphosphate <-> Glycerone-phosphate + Glyceraldehyde3-phosphate  (cytosol)
2. (R)-2-phospho-3-sulfolactate phosphohydrolase, EC 3.1.3.71
   H2O + (2R)-Phosphosulfolactate -> Phosphate + H+ + (2R)-3-Sulfolactate  (cytosol)
Subsystem: Methane metabolism

1. 1-(5-Phospho-D-ribosyl)-ATP:pyrophosphate phosphoribosyl-transferase, EC 2.4.2.17
   ATP + PRPP -> PPi + Phosphoribosyl-ATP  (cytosol)
2. L-Histidinol-phosphate phosphohydrolase, EC 3.1.3.15
   H2O + L-histidinol-phosphate -> Phosphate + H+ + L-Histidinol  (cytosol)
Subsystem: Histidine metabolism

1. butyraldehyde:NAD+ oxidoreductase (CoA-acetylating), EC 1.2.1.10, 1.2.1.57
   NAD + CoA + Butanal -> NADH + H+ + Butyryl-CoA  (cytosol)
2. Acetoin:NAD+ oxidoreductase, EC 1.1.1.5, 1.1.1.4
   NADH + H+ + DTYL -> NAD + ACTN  (cytosol)
Subsystem: Butanoate metabolism

1. myo-Inositol 1-phosphate phosphahydrolase, EC 3.1.3.25
   H2O + Inositol 1-phosphate -> Phosphate + H+ + L-Inositol  (cytosol)
2. myo-Inositol 4-phosphate phosphahydrolase, EC 3.1.3.25
   H2O + Inositol 4-phosphate -> Phosphate + H+ + L-Inositol  (cytosol)
Subsystem: Inositol phosphate metabolism

1. (S)-3-Hydroxy-3-methylglutaryl-CoA acetoacetate-lyase, EC 4.1.3.4
   HMG-CoA <-> Acetyl-CoA + Acetoacetate  (cytosol)
Subsystem: Synthesis and degradation of ketone bodies

1. D-Glucosyl-N-acylsphingosine glucohydrolase, EC 3.2.1.45
   H2O + Glucocerebroside -> D-Glucose + Ceramide  (cytosol)
2. Acylneuraminyl hydrolase, EC 3.2.1.18
   H2O + GM4 -> Neu5Ac + Cerebroside  (cytosol)
Subsystem: Sphingolipid metabolism

1. Spermidine:putrescine 4-aminobutyltransferase, EC 2.5.1.45, 2.5.1.44
   Putrescine + Spermidine <-> 1,3-Propanediamine + Homospermidine  (cytosol)
Subsystem: homospermidine biosynthesis

1. (S)-3-Hydroxybutanoyl-CoA:NADP+ oxidoreductase, EC 1.1.1.157
   NADPH + H+ + Acetoacetyl-CoA -> NADP + (S)-3-Hydroxybutyryl-CoA  (cytosol)
Subsystem: Benzoate degradation

1. L-Aspartate-4-semialdehyde hydro-lyase (adding pyruvate and, EC 4.2.1.52
   Pyruvate + L-Aspartate4-semialdehyde -> 2 H2O + H+ + Dihydrodipicolinate  (cytosol)
Subsystem: L-lysine biosynthesis I

1. Carnitine:NAD+ 3-oxidoreductase, EC 1.1.1.108
   NAD + Carnitine <-> NADH + H+ + 3-Dehydrocarnitine  (cytosol)
Subsystem: L-carnitine degradation II

1. dTDP-4-amino-4,6-dideoxy-D-glucose:2-oxoglutarate aminotransferase, EC 2.6.1.33
   2-Oxoglutarate + dTDP-4-amino-4,6-dideoxy-D-glucose -> L-Glutamate + dTDP-4-oxo-6-deoxy-D-glucose  (cytosol)
Subsystem: Polyketide sugar unit biosynthesis

1. 3alpha,7alpha,12alpha-Trihydroxy-5beta-cholanate:NAD+, EC 1.1.1.159
   NADH + H+ + 3alpha,12alpha-Dihydroxy-7-oxo-5beta-cholanate -> NAD + Cholate  (cytosol)
Subsystem: glycocholate metabolism (bacteria)

1. Hg:NADP+ oxidoreductase, EC 1.16.1.1
   NADP + Hg -> NADPH + H+ + Hg2+  (cytosol)
Subsystem: phenylmercury acetate degradation

1. (R)-Propane-1,2-diol:NAD+ oxidoreductase, EC 1.1.1.77
   NADH + H+ + D-Lactaldehyde -> NAD + (R)-1,2-Propanediol  (cytosol)
Subsystem: methylglyoxal degradation VI

1. Indole-3-acetamide amidohydrolase, EC 3.5.1.4
   H2O + Indole-3-acetamide -> NH3 + Indoleacetate  (cytosol)
Subsystem: Tryptophan metabolism

1. epsilon-Caprolactone lactonohydrolase, EC 3.1.1.17
   H2O + 2-Oxepanone -> H+ + 6-Hydroxyhexanoate  (cytosol)
Subsystem: Caprolactam degradation

1. D-threo-2,4-diaminopentanoate:NADP+ oxidoreductase(phosphorylating), EC 1.2.1.12, 1.4.1.12
   H2O + NADP + 2,4-Diaminopentanoate <-> NADPH + NH3 + H+ + 2-Amino-4-oxopentanoate  (cytosol)
Subsystem: D-Arginine and D-ornithine metabolism

1. dTDP-4-amino-4,6-dideoxy-D-galactose:2-oxoglutarate aminotransferase, EC 2.6.1.59, 2.6.1.33
   2-Oxoglutarate + dTDP-4-amino-4,6-dideoxy-D-galactose -> L-Glutamate + dTDP-4-oxo-6-deoxy-D-glucose  (cytosol)
2. UDP-N-acetylglucosamine:undecaprenylphosphate N-acetylglucosamine -1-phosphate transferase, EC 2.7.8.33
   UDP-N-acetylglucosamine + Undecaprenylphosphate <-> UMP + Undecaprenyl diphospho N-acetyl-glucosamine  (cytosol)
Subsystem: enterobacterial common antigen biosynthesis

1. UDP-N-acetyl-D-mannosamine:N-acetyl-beta-D-, EC 2.4.1.187
   UDP-N-acetyl-D-mannosamine + Undecaprenyl diphospho N-acetyl-glucosamine <-> UDP + N-Acetyl-beta-D-mannosaminyl-1,4-N-acetyl-D- glucosaminyldiphosphoundecaprenol  (cytosol)
Subsystem: poly(ribitol phosphate) wall teichoic acid biosynthesis I (B. subtilis)

1. (S)-3-Hydroxybutanoyl-CoA:NADP+ oxidoreductase, EC 1.1.1.157
   NADPH + H+ + Acetoacetyl-CoA -> NADP + 3-Hydroxybutanoyl-CoA  (cytosol)
Subsystem: acetyl-CoA fermentation to butanoate II

1. FMNH2:NAD+ oxidoreductase, EC 1.5.1.29
   NADH + FMN + H+ -> NAD + FMNH2  (cytosol)
2. FMNH2:NADP+ oxidoreductase, EC 1.5.1.29
   NADPH + FMN + H+ -> NADP + FMNH2  (cytosol)
Subsystem: Butirosin and neomycin biosynthesis

1. S-adenosyl-L-methionine:caffeoyl-CoA 3-O-methyltransferase, EC 2.1.1.104
   S-Adenosyl-L-methionine + 5-Hydroxyferuloyl-CoA <-> S-Adenosyl-homocysteine + H+ + Sinapoyl-CoA  (cytosol)
Subsystem: Phenylpropanoid biosynthesis

1. sedoheptulose-7-phosphate:D-glyceraldehyde-3-phosphate, EC 2.2.1.1
   ribose-5-phosphate + Aminofructose 6-phosphate -> Sedoheptulose7-phosphate + Iminoerythrose 4-phosphate  (cytosol)
Subsystem: Biosynthesis of ansamycins

1. alcohol:NAD+ oxidoreductase, EC 1.1.1.1
   NADH + H+ + 1-Naphthaldehyde -> NAD + 1-Naphthalenemethanol  (cytosol)
2. alcohol:NAD+ oxidoreductase, EC 1.1.1.1
   NADH + H+ + 2-Naphthaldehyde -> NAD + (2-Naphthyl)methanol  (cytosol)
Subsystem: Naphthalene degradation

1. fatty-acid--CoA ligase (tetradecanoate), EC 6.2.1.3
   ATP + CoA + H+ + Myristic acid -> PPi + AMP + Myristoyl-CoA  (cytosol)
Subsystem: long-chain fatty acid activation

1. primary_alcohol:NAD+ oxidoreductase, EC 1.1.1.1, 1.1.1.71
   NADH + H+ + RCHO -> NAD + 1-Alcohol  (cytosol)
2. Rubredoxin:NAD+ oxidoreductase, EC 1.18.1.1, 1.18.1.4
   NAD + Reduced rubredoxin <-> NADH + H+ + Oxidized rubredoxin  (cytosol)
Subsystem: Fatty Acid Degradation

1. Acetyl-CoA:1-alkyl-sn-glycero-3-phosphate 2-O-acetyltransferase, EC 2.3.1.51
   Acyl-CoA + 1-Alkyl-sn-glycero-3-phosphate -> CoA + 2-Acyl-1-alkyl-sn-glycero-3-phosphate  (cytosol)
Subsystem: Ether lipid metabolism

1. N-Acetyl-D-galactosaminyl-(N-acetylneuraminyl)-D-galactosyl-D-, EC 3.2.1.52
   H2O + GM2 -> N-Acetyl-D-chondrosamine + GM3  (cytosol)
Subsystem: Glycosphingolipid biosynthesis - ganglio series

1. Penicillin hydrolase, EC 3.5.2.6
   H2O + Penam -> H+ + Penicilloic acid  (cytosol)
Subsystem: Penicillin and cephalosporin biosynthesis

1. D-Ala-D-Ala dipeptidase, EC 3.4.13.22, 3.4.17.14
   H2O + Ala-Ala <-> 2 D-Alanine  (cytosol)
Subsystem: vancomycin resistance I

1. rxn07573, EC 1.1.1.-
   NADPH + H+ + 3-Oxostearoyl-CoA -> NADP + 3-Hydroxystearoyl-CoA  (cytosol)
Subsystem: Biosynthesis of unsaturated fatty acids

1. ATP:lipoate adenylyltransferase, EC 2.7.7.63
   ATP + H+ + Lipoate <-> PPi + Lipoyl-AMP  (cytosol)
2. rxn07585, EC 2.7.7.63
   Lipoyl-AMP + Apoprotein -> AMP + H+ + Protein N6-(lipoyl)lysine  (cytosol)
Subsystem: Lipoic acid metabolism

1. 2-Oxogluterate dehydrogenase, EC 1.2.4.2, 1.8.1.4, 2.3.1.61
   NAD + CoA + 2-Oxoglutarate -> NADH + CO2 + Succinyl-CoA  (cytosol)
Subsystem: superpathway of cytosolic glycolysis (plants), pyruvate dehydrogenase and TCA cycle

1. ketol-acid reductoisomerase (2-Acetolactate), EC 1.1.1.86
   NADPH + H+ + 2-Aceto-2-hydroxybutanoate -> NADP + 2,3-Dihydroxy-3-methylvalerate  (cytosol)
Subsystem: superpathway of branched chain amino acid biosynthesis

1. acetyl-CoA:demethylphosphinothricin N-acetyltransferase, EC 2.3.1.-, 2.3.1.183
   Acetyl-CoA + Demethylphosphinothricin <-> CoA + N-Adpt  (cytosol)
Subsystem: Phosphonate and phosphinate metabolism

1. S-sulfanylglutathione:oxygen oxidoreductase, EC 1.13.11.18
   H2O + O2 + S-Sulfanylglutathione -> GSH + Sulfite  (cytosol)
Subsystem: sulfide oxidation III (persulfide dioxygenase)

1. trans-3-Chloro-2-propene-1-ol:NAD+ oxidoreductase, EC 1.1.1.1
   NAD + trans-3-Chloro-2-propene-1-ol <-> NADH + H+ + 3-Chloroallyl aldehyde  (cytosol)
2. cis-3-Chloro-2-propene-1-ol:NAD+ oxidoreductase, EC 1.1.1.1
   NAD + cis-3-Chloro-2-propene-1-ol <-> NADH + H+ + cis-3-Chloroallyl aldehyde  (cytosol)
Subsystem: Chloroalkane and chloroalkene degradation

1. 2-dehydro-L-idonate:NADP+ 5-oxidoreductase, EC 1.1.1.274
   NADP + L-Sorbosonate <-> NADPH + H+ + 2,5-diketo-D-gluconate  (cytosol)
Subsystem: ketogluconate metabolism

1. 4-isopropenyl-7-methyloxepan-2-one lactonohydrolase, EC 3.1.1.83
   H2O + (4S,7R)-4-Isopropenyl-7-methyl-2-oxo-oxepanone -> (3S)-6-Hydroxy-3-isopropenyl-heptanoate  (cytosol)
Subsystem: Limonene and pinene degradation

1. ATP synthase (four protons for one ATP) (periplasm), EC 3.6.3.14, 7.1.2.2
   ADP [cytosol] + Phosphate [cytosol] + 4 H+ [extracellularC] -> H2O [cytosol] + ATP [cytosol] + 3 H+ [cytosol]
Subsystem: ATP biosynthesis

1. 4-Methyl-2-oxopentanoate:NAD+ oxidoreductase, EC 1.2.1.25
   ADP + Phosphate + Isovaleryl-CoA -> ATP + CoA + Isovaleric acid  (cytosol)
Subsystem: L-leucine degradation I